GDP-alpha-D-mannose biosynthesis in Myripristis murdjan

Class: Nucleotide-sugar biosynthesis. Proteins placed by automatic annotation (unreviewed entries).

Sub-pathway: alpha-D-mannose 1-phosphate from D-fructose 6-phosphate
Step 1 of 2: mannose-6-phosphate isomerase (EC 5.3.1.8). Genes: mpi (A0A667YXF7)
  D-mannose 6-phosphate = D-fructose 6-phosphate [RHEA:12356]
Step 2 of 2: phosphomannomutase (EC 5.4.2.8). Genes: pmm1 (A0A667W9H3), pmm2 (A0A667WXL4)
  alpha-D-mannose 1-phosphate = D-mannose 6-phosphate [RHEA:11140]
